AMP biosynthesis via de novo pathway in Mesoplasma syrphidae

Class: Purine metabolism. Proteins placed by automatic annotation (unreviewed entries).

Sub-pathway: AMP from IMP
Step 1 of 2: adenylosuccinate synthase (EC 6.3.4.4). Genes: purA (CXP39_00300, A0A2K9BIR3)
  IMP + L-aspartate + GTP = N(6)-(1,2-dicarboxyethyl)-AMP + GDP + phosphate + 2 H(+) [RHEA:15753]
Step 2 of 2: adenylosuccinate lyase (EC 4.3.2.2). Genes: CXP39_00305 (A0A2K9BQG4)
  N(6)-(1,2-dicarboxyethyl)-AMP = fumarate + AMP [RHEA:16853]
  (2S)-2-[5-amino-1-(5-phospho-beta-D-ribosyl)imidazole-4-carboxamido]succinate = 5-amino-1-(5-phospho-beta-D-ribosyl)imidazole-4-carboxamide + fumarate [RHEA:23920]
